# Histidine metabolism - Pseudochrobactrum sp. XF203
KEGG pathway psxf00340
Organism: Pseudochrobactrum sp. XF203 (Prokaryotes > Bacteria > Alphaproteobacteria > Pseudochrobactrum)
Derived from the reference map by orthology, which does not show that the pathway is active here.
Class: Metabolism > Amino acid metabolism

[Histidine biosynthesis, PRPP => histidine (module M00026, complete in this genome)]
1) 5-Phospho-alpha-D-ribose 1-diphosphate <=> 1-(5-Phospho-D-ribosyl)-ATP. 1-(5-Phospho-D-ribosyl)-ATP + Diphosphate <=> ATP + 5-Phospho-alpha-D-ribose 1-diphosphate (R01071, EC 2.4.2.17). Catalysed by ATP phosphoribosyltransferase: hisG (LDL70_03115).
2) 1-(5-Phospho-D-ribosyl)-ATP => Phosphoribosyl-AMP. 1-(5-Phospho-D-ribosyl)-ATP + H2O <=> Phosphoribosyl-AMP + Diphosphate (R04035, EC 3.6.1.31). Catalysed by phosphoribosyl-ATP pyrophosphohydrolase: LDL70_15175.
3) Phosphoribosyl-AMP => 5-(5-Phospho-D-ribosylaminoformimino)-1-(5-phosphoribosyl)-imidazole-4-carboxamide. Phosphoribosyl-AMP + H2O <=> 5-(5-Phospho-D-ribosylaminoformimino)-1-(5-phosphoribosyl)-imidazole-4-carboxamide (R04037, EC 3.5.4.19). Catalysed by phosphoribosyl-AMP cyclohydrolase: hisI (LDL70_06540).
4) 5-(5-Phospho-D-ribosylaminoformimino)-1-(5-phosphoribosyl)-imidazole-4-carboxamide <=> N-(5'-Phospho-D-1'-ribulosylformimino)-5-amino-1-(5''-phospho-D-ribosyl)-4-imidazolecarboxamide (R04640, EC 5.3.1.16). Catalysed by phosphoribosylformimino-5-aminoimidazole carboxamide ribotide isomerase: hisA (LDL70_15165).
5) N-(5'-Phospho-D-1'-ribulosylformimino)-5-amino-1-(5''-phospho-D-ribosyl)-4-imidazolecarboxamide => D-erythro-1-(Imidazol-4-yl)glycerol 3-phosphate. N-(5'-Phospho-D-1'-ribulosylformimino)-5-amino-1-(5''-phospho-D-ribosyl)-4-imidazolecarboxamide + L-Glutamine <=> D-erythro-1-(Imidazol-4-yl)glycerol 3-phosphate + 1-(5'-Phosphoribosyl)-5-amino-4-imidazolecarboxamide + L-Glutamate (R04558, EC 4.3.2.10). Catalysed by imidazole glycerol-phosphate synthase subunit HisF: hisF (LDL70_15170); imidazole glycerol-phosphate synthase subunit HisH: hisH (LDL70_15160).
6) D-erythro-1-(Imidazol-4-yl)glycerol 3-phosphate => 3-(Imidazol-4-yl)-2-oxopropyl phosphate. D-erythro-1-(Imidazol-4-yl)glycerol 3-phosphate <=> 3-(Imidazol-4-yl)-2-oxopropyl phosphate + H2O (R03457, EC 4.2.1.19). Catalysed by imidazoleglycerol-phosphate dehydratase: hisB (LDL70_15150).
7) 3-(Imidazol-4-yl)-2-oxopropyl phosphate <=> L-Histidinol phosphate. L-Histidinol phosphate + 2-Oxoglutarate <=> 3-(Imidazol-4-yl)-2-oxopropyl phosphate + L-Glutamate (R03243, EC 2.6.1.9). Catalysed by histidinol-phosphate aminotransferase: hisC (LDL70_14625).
8) L-Histidinol phosphate => L-Histidinol. L-Histidinol phosphate + H2O <=> L-Histidinol + Orthophosphate (R03013, EC 3.1.3.15). Catalysed by histidinol-phosphatase: hisN (LDL70_11495).
9) L-Histidinol => L-Histidinal. L-Histidinol + NAD+ <=> L-Histidinal + NADH + H+ (R03012, EC 1.1.1.23). Catalysed by histidinol dehydrogenase: hisD (LDL70_17045).
10) L-Histidinal => L-Histidine. L-Histidinal + H2O + NAD+ <=> L-Histidine + NADH + H+ (R01163, EC 1.1.1.23). Catalysed by histidinol dehydrogenase: hisD.

[Histidine degradation, histidine => N-formiminoglutamate => glutamate (module M00045, complete in this genome)]
1) L-Histidine => Urocanate. L-Histidine <=> Urocanate + Ammonia (R01168, EC 4.3.1.3). Catalysed by histidine ammonia-lyase: LDL70_05750, hutH (LDL70_15855).
2) Urocanate => 4-Imidazolone-5-propanoate. 4-Imidazolone-5-propanoate <=> Urocanate + H2O (R02914, EC 4.2.1.49). Catalysed by urocanate hydratase: LDL70_05730, LDL70_15865.
3) 4-Imidazolone-5-propanoate => N-Formimino-L-glutamate. 4-Imidazolone-5-propanoate + H2O <=> N-Formimino-L-glutamate (R02288, EC 3.5.2.7). Catalysed by imidazolonepropionase: hutI (LDL70_15850).
4) N-Formimino-L-glutamate => N-Formyl-L-glutamate. N-Formimino-L-glutamate + H2O <=> N-Formyl-L-glutamate + Ammonia (R02286, EC 3.5.3.13). Catalysed by formimidoylglutamate deiminase: LDL70_15845.
5) N-Formyl-L-glutamate => L-Glutamate. N-Formyl-L-glutamate + H2O <=> Formate + L-Glutamate (R00525, EC 3.5.1.68). Catalysed by N-formylglutamate deformylase: hutG (LDL70_15860).

[Further reactions]
* Imidazole-4-acetaldehyde => Imidazole-4-acetate. Imidazole-4-acetaldehyde + NAD+ + H2O <=> Imidazole-4-acetate + NADH + H+ (R04065, EC 1.2.1.3). Catalysed by aldehyde dehydrogenase (NAD+): LDL70_01495, LDL70_17205, LDL70_17330.

[Modules complete in this genome]
* Histidine biosynthesis, PRPP => histidine (M00026)
* Histidine degradation, histidine => N-formiminoglutamate => glutamate (M00045)
